Gut microbiome atlas model msp_0622: Glycolysis / Gluconeogenesis
Organism: unclassified Christensenellaceae-Catabacteriaceae (metagenomic species pangenome msp_0622)
19 reactions.
The model file names no subsystems; reactions are grouped by the subsystem or pathway that their identifiers have in BiGG, VMH, KEGG or MetaCyc, so a group may be only a fragment of its pathway.

reaction | equation | compartment | EC | gene rule | PMID
ATP:oxaloacetate carboxy-lyase (transphosphorylating) | ATP + Oxaloacetate + H+ → ADP + CO2 + Phosphoenolpyruvate | cytosol | 4.1.1.49 | - | -
ATP:pyruvate O2-phosphotransferase | ADP + Phosphoenolpyruvate → ATP + Pyruvate | cytosol | 2.7.1.40 | - | -
pyruvate:thiamin diphosphate acetaldehydetransferase | Pyruvate + TPP + H+ → CO2 + 2-Hydroxyethyl-ThPP | cytosol | 1.2.4.1, 2.2.1.6, 4.1.1.1 | - | -
pyruvate:ferredoxin 2-oxidoreductase (CoA-acetylating) | CoA + Pyruvate + 2 Oxidizedferredoxin → CO2 + Acetyl-CoA + 2 H+ + 2 Reducedferredoxin | cytosol | 1.2.7.1 | - | -
2-Phospho-D-glycerate hydro-lyase | 2-Phospho-D-glycerate ⇌ H2O + Phosphoenolpyruvate | cytosol | 4.2.1.11 | - | -
Ethanol:NAD+ oxidoreductase | NAD + Ethanol ⇌ NADH + H+ + Acetaldehyde | cytosol | 1.1.1.1, 1.1.1.71 | - | -
Acetaldehyde:NAD+ oxidoreductase | H2O + NAD + Acetaldehyde → NADH + Acetate + 2 H+ | cytosol | 1.2.1.3, 1.2.1.5 | - | -
Acetate:CoA ligase (AMP-forming) | ATP + CoA + Acetate + H+ → PPi + AMP + Acetyl-CoA | cytosol | 6.2.1.1 | - | -
alpha-D-Glucose 1-phosphate 1,6-phosphomutase | Glucose-1-phosphate ⇌ D-glucose-6-phosphate | cytosol | 5.4.2.2, 5.4.2.5 | - | -
alpha-D-Glucose 6-phosphate ketol-isomerase | D-glucose-6-phosphate ⇌ beta-D-Glucose 6-phosphate | cytosol | 5.1.3.15, 5.3.1.9 | - | -
beta-D-Glucose 6-phosphate ketol-isomerase | beta-D-Glucose 6-phosphate ⇌ D-fructose-6-phosphate | cytosol | 5.3.1.9 | - | -
D-Glyceraldehyde-3-phosphate ketol-isomerase | Glyceraldehyde3-phosphate ⇌ Glycerone-phosphate | cytosol | 5.3.1.1 | - | -
D-Glyceraldehyde-3-phosphate:NAD+ oxidoreductase(phosphorylating) | NAD + Phosphate + Glyceraldehyde3-phosphate ⇌ NADH + 1,3-Bisphospho-D-glycerate | cytosol | 1.2.1.12, 1.2.1.13, 1.2.1.59 | - | -
ATP:3-phospho-D-glycerate 1-phosphotransferase | ADP + 1,3-Bisphospho-D-glycerate → ATP + H+ + 3-Phosphoglycerate | cytosol | 2.7.2.3 | - | -
2-Phospho-D-glycerate 2,3-phosphomutase | 2-Phospho-D-glycerate ⇌ 3-Phosphoglycerate | cytosol | 5.4.2.1, 5.4.2.4 | - | -
alpha-D-Glucose 1-epimerase | D-Glucose ⇌ beta-D-Glucose | cytosol | 5.1.3.3 | - | -
ATP:D-glucose 6-phosphotransferase | ATP + beta-D-Glucose → ADP + beta-D-Glucose 6-phosphate | cytosol | 2.7.1.1, 2.7.1.2 | - | -
Arbutin 6-phosphate glucohydrolase | H2O + Arbutin-6P → Quinol + beta-D-Glucose 6-phosphate | cytosol | 3.2.1.86 | - | -
Salicin 6-phosphate glucohydrolase | H2O + Salicin-6P → beta-D-Glucose 6-phosphate + Saligenin | cytosol | 3.2.1.86 | - | -